# RNA biosynthesis > RNA polymerase II-dependent transcription > transcription co-activation > TFIId complex > component SPT3/TAF13

Organism: Oryza sativa Japonica Group
Source: MapMan bin assignment (MapMan store resource 541)

Genes assigned to this bin (1):
- LOC9268703 (transcription initiation factor TFIID subunit 13)

Identifier: 15.3.4.2.8
Parent bin: RNA biosynthesis > RNA polymerase II-dependent transcription > transcription co-activation > TFIId complex
